# Protein modification > phosphorylation > CAMK protein kinase superfamily > SNF1-related protein kinase (SnRK2)

Organism: Saccharum spontaneum
Source: MapMan bin assignment (PLAZA 5.0)

Genes assigned to this bin (21):
Sspon.01G0011360-1A Sspon.01G0011360-1P Sspon.01G0011360-2B Sspon.01G0011360-3C Sspon.01G0011360-4D Sspon.01G0014770-2C Sspon.01G0014770-3D Sspon.01G0023360-1A Sspon.01G0023360-1P Sspon.01G0050220-1B Sspon.01G0050220-2C Sspon.01G0061760-1D Sspon.01G0061760-1P Sspon.02G0029960-1A Sspon.03G0002080-1A Sspon.04G0029000-2C Sspon.05G0011250-1A Sspon.05G0011250-1P Sspon.05G0011250-2B Sspon.05G0011250-2P Sspon.05G0011250-3C

Identifier: 18.4.5.2
Parent bin: Protein modification > phosphorylation > CAMK protein kinase superfamily
